Organism: Algibacter luteus HNIBRBA226, genome GCF_030344935.1 (Bacteroidota); 5 of 7 orthologous groups of one pathway present.

- SsuD, Pyrimidine monooxygenase RutA (COG2141; EC 1.14.99.46): O5O44_RS09290 (WP_289194101.1, 326 aa)
- RidA, Enamine deaminase RidA (COG0251; EC 3.5.99.10): O5O44_RS06480 (WP_289196222.1, 170 aa), O5O44_RS08200 (WP_019386521.1, 126 aa), O5O44_RS08770 (WP_289193998.1, 126 aa), O5O44_RS13180 (WP_289194733.1, 133 aa)
- NfnB, Malonic semialdehyde reductase (COG0778; EC 1.1.1.298): O5O44_RS09280 (WP_289194099.1, 224 aa), O5O44_RS10705 (WP_289194347.1, 209 aa)
- YdfG, 3-hydroxy acid dehydrogenase (COG4221; 1.1.1.298;EC 1.1.1.381): O5O44_RS00835 (WP_289195346.1, 250 aa)
- RutF, NADH-flavin reductase (COG1853; EC 1.5.1.42): O5O44_RS02905 (WP_019386026.1, 289 aa), O5O44_RS11930 (WP_289194552.1, 210 aa)
Not found in this genome: PncA (COG1335), UraA (COG2233)

Pathway or system: Pyrimidine degradation.
